Organism: Allium sativum
Source: MapMan bin assignment (PLAZA 5.0)

Genes assigned to this bin (1):
- Asa5G01512

MapMan bin: Vesicle trafficking > post-Golgi trafficking > target membrane fusion > regulation > tethering factor (TNO1)
Identifier: 22.3.5.2.2
Parent bin: Vesicle trafficking > post-Golgi trafficking > target membrane fusion > regulation
